# Vitamin B6 metabolism - Aspergillus oryzae
KEGG pathway aor00750
Organism: Aspergillus oryzae (Eukaryotes > Fungi > Ascomycetes > Eurotiomycetes)
Genes are placed on KEGG's reference pathway by orthology. The organism may not use every step.
Class: Metabolism > Metabolism of cofactors and vitamins

[Reactions]
  2-Oxo-3-hydroxy-4-phosphobutanoate <=> O-Phospho-4-hydroxy-L-threonine. O-Phospho-4-hydroxy-L-threonine + 2-Oxoglutarate <=> 2-Oxo-3-hydroxy-4-phosphobutanoate + L-Glutamate (R05085, EC 2.6.1.52). Catalysed by phosphoserine aminotransferase: unnamed protein product (AO090023000099).
  Pyridoxine phosphate => Pyridoxal phosphate. Pyridoxine phosphate + Oxygen <=> Hydrogen peroxide + Pyridoxal phosphate (R00278, EC 1.4.3.5). Catalysed by pyridoxamine 5'-phosphate oxidase: unnamed protein product (AO090010000473), unnamed protein product (AO090026000752).
  D-Ribose 5-phosphate + D-Glyceraldehyde 3-phosphate + L-Glutamine => Pyridoxal phosphate. D-Ribose 5-phosphate + D-Glyceraldehyde 3-phosphate + L-Glutamine <=> Pyridoxal phosphate + L-Glutamate + 3 H2O + Orthophosphate (R10089, EC 4.3.3.6). Catalysed by pyridoxal 5'-phosphate synthase pdxS subunit: unnamed protein product (AO090701000725); pyridoxal 5'-phosphate synthase pdxT subunit: unnamed protein product (AO090011000845).
  O-Phospho-4-hydroxy-L-threonine => 4-Hydroxy-L-threonine. O-Phospho-4-hydroxy-L-threonine + H2O <=> 4-Hydroxy-L-threonine + Orthophosphate (R05086, EC 4.2.3.1). Catalysed by threonine synthase: unnamed protein product (AO090038000224).
  Pyridoxine <=> Pyridoxal. Pyridoxine + NADP+ <=> Pyridoxal + NADPH + H+ (R01708, EC 1.1.1.65). Catalysed by pyridoxine 4-dehydrogenase: unnamed protein product (AO090005001219), unnamed protein product (AO090005001449), unnamed protein product (AO090038000402), unnamed protein product (AO090102000464).
  Pyridoxal => Pyridoxal phosphate. ATP + Pyridoxal <=> ADP + Pyridoxal phosphate (R00174, EC 2.7.1.35). Catalysed by pyridoxine kinase: unnamed protein product (AO090005000781).
  Pyridoxine <=> Pyridoxal. Pyridoxine + Oxygen <=> Pyridoxal + Hydrogen peroxide (R01711, EC 1.4.3.5). Catalysed by pyridoxamine 5'-phosphate oxidase: unnamed protein product.
  Pyridoxine => Pyridoxine phosphate. ATP + Pyridoxine <=> ADP + Pyridoxine phosphate (R01909, EC 2.7.1.35). Catalysed by pyridoxine kinase: unnamed protein product.
  Pyridoxamine phosphate => Pyridoxal phosphate. Pyridoxamine phosphate + H2O + Oxygen <=> Pyridoxal phosphate + Ammonia + Hydrogen peroxide (R00277, EC 1.4.3.5). Catalysed by pyridoxamine 5'-phosphate oxidase: unnamed protein product.
  Pyridoxamine <=> Pyridoxal. Pyridoxamine + H2O + Oxygen <=> Pyridoxal + Ammonia + Hydrogen peroxide (R01710, EC 1.4.3.5). Catalysed by pyridoxamine 5'-phosphate oxidase: unnamed protein product.
  Pyridoxamine => Pyridoxamine phosphate. ATP + Pyridoxamine <=> ADP + Pyridoxamine phosphate (R02493, EC 2.7.1.35). Catalysed by pyridoxine kinase: unnamed protein product.

[Modules complete in this genome]
  Pyridoxal phosphate biosynthesis, R5P + glyceraldehyde-3P + glutamine => pyridoxal-P (M00916)
